Streptomycin biosynthesis - Deinococcus actinosclerus
KEGG pathway dab00521
Organism: Deinococcus actinosclerus (Prokaryotes > Bacteria > Deinococcota > Deinococcus)
Projected from a reference pathway through KEGG orthologs, so not all of it need apply to this organism.
Class: Metabolism > Biosynthesis of other secondary metabolites

Streptomycin is an aminocyclitol-aminoglycoside antibiotic produced by Streptomyces griseus. Streptomycin consists of aminocyclitol (streptidine), 6-deoxyhexose (streptose), and N-methyl-L-glucosamine moieties, which are formed by independent biosynthetic pathways. All of the moieties are derived from D-glucose. The streptidine moiety is synthesized via myo-inositol, which is then oxidized at C-1 and transaminated to give scyllo-inosamine. After phosphorylation, the compound is transamidinated by arginine. The same procedure is repeated at the C-3 position. The streptose moiety is made from D-glucose via a dTDP-glucose pathway. The exact biosynthetic route for the N-methyl-L-glucosamine moiety is unknown, though the biosynthetic gene cluster have been proposed.

[dTDP-L-Rha biosynthesis, Glc-1P => dTDP-L-Rha (module M00793, partly present)]
Step 1: D-Glucose 1-phosphate => dTDP-glucose. dTTP + D-Glucose 1-phosphate <=> Diphosphate + dTDP-glucose (R02328, EC 2.7.7.24). Catalysed by glucose-1-phosphate thymidylyltransferase: AUC44_13690, AUC44_14990, AUC44_15020.
Step 2: dTDP-glucose => dTDP-4-oxo-6-deoxy-D-glucose. Reaction R06513. No gene is listed for this step.
Step 3: dTDP-4-oxo-6-deoxy-D-glucose <=> dTDP-4-dehydro-beta-L-rhamnose (R06514, EC 5.1.3.13). Catalysed by dTDP-4-dehydrorhamnose 3,5-epimerase: AUC44_14985.
Step 4: dTDP-4-dehydro-beta-L-rhamnose => dTDP-L-rhamnose. dTDP-L-rhamnose + NADP+ <=> dTDP-4-dehydro-beta-L-rhamnose + NADPH + H+ (R02777, EC 1.1.1.133). Catalysed by dTDP-4-dehydrorhamnose reductase: AUC44_14980.

[Further reactions]
  D-Glucose 1-phosphate <=> D-Glucose 6-phosphate (R08639, EC 5.4.2.2). Catalysed by phosphoglucomutase: AUC44_03135.
  1D-myo-Inositol 3-phosphate => myo-Inositol. 1D-myo-Inositol 3-phosphate + H2O <=> myo-Inositol + Orthophosphate (R01187, EC 3.1.3.25). Catalysed by myo-inositol-1(or 4)-monophosphatase: AUC44_11010.
  D-Glucose => D-Glucose 6-phosphate. ATP + D-Glucose <=> ADP + D-Glucose 6-phosphate (R00299, EC 2.7.1.2). Catalysed by glucokinase: AUC44_00680.

[Compounds on the reference map, across all species]
D-Glucose; D-Glucose 6-phosphate; D-Glucose 1-phosphate; myo-Inositol; Streptomycin; dTDP-4-dehydro-beta-L-rhamnose; 2,4,6/3,5-Pentahydroxycyclohexanone; dTDP-glucose; Streptidine 6-phosphate; Streptomycin 6-phosphate; 1-Amino-1-deoxy-scyllo-inositol; Dihydrostreptomycin 6-phosphate; 1-Amino-1-deoxy-scyllo-inositol 4-phosphate; 1-Guanidino-1-deoxy-scyllo-inositol 4-phosphate; 1D-1-Guanidino-3-amino-1,3-dideoxy-scyllo-inositol; dTDP-L-rhamnose; dTDP-L-dihydrostreptose; 1D-myo-Inositol 3-phosphate; 1-Guanidino-1-deoxy-scyllo-inositol; 1D-1-Guanidino-1-deoxy-3-dehydro-scyllo-inositol; O-(1->4)-alpha-L-Dihydrostreptosyl-streptidine 6-phosphate; NDP-N-methyl-L-glucosamine; N1-Amidinostreptamine 6-phosphate; dTDP-4-oxo-6-deoxy-D-glucose

[Related pathways]
  Polyketide sugar unit biosynthesis
